# Galactose metabolism - Trachymyrmex cornetzi
KEGG pathway tcz00052
Organism: Trachymyrmex cornetzi (Eukaryotes > Animals > Insects > Hymenoptera)
Derived from the reference map by orthology, which does not show that the pathway is active here.
Only part of this genome's gene assignments is listed here.
Class: Metabolism > Carbohydrate metabolism

Galactose degradation, Leloir pathway, galactose => alpha-D-glucose-1P (module M00632, complete in this genome)
1. D-Galactose <=> alpha-D-Galactose (R10619, EC 5.1.3.3). Catalysed by aldose 1-epimerase: 108764648.
2. alpha-D-Galactose => alpha-D-Galactose 1-phosphate. ATP + alpha-D-Galactose <=> ADP + alpha-D-Galactose 1-phosphate (R01092, EC 2.7.1.6). Catalysed by galactokinase: 108769363.
3. alpha-D-Galactose 1-phosphate + UDP-glucose <=> UDP-alpha-D-galactose + D-Glucose 1-phosphate. Reaction R00955.
4. UDP-alpha-D-galactose <=> UDP-glucose. UDP-glucose <=> UDP-alpha-D-galactose (R00291, EC 5.1.3.2). Catalysed by UDP-glucose 4-epimerase: Gale (108758243).

Further reactions
D-Galactose <=> Galactitol. D-Galactose + NADH + H+ <=> Galactitol + NAD+ (R01093, EC 1.1.1.21). Catalysed by aldehyde reductase: 108763706.
D-Tagatose 6-phosphate <=> D-Tagatose 1,6-bisphosphate. D-Tagatose 6-phosphate + ATP <=> D-Tagatose 1,6-bisphosphate + ADP (R03236, EC 2.7.1.11). Catalysed by 6-phosphofructokinase 1: Pfk (108757871).
D-Tagatose 6-phosphate <=> D-Tagatose 1,6-bisphosphate. CTP + D-Tagatose 6-phosphate <=> CDP + D-Tagatose 1,6-bisphosphate (R03237, EC 2.7.1.11). Catalysed by 6-phosphofructokinase 1: Pfk.
D-Tagatose 6-phosphate <=> D-Tagatose 1,6-bisphosphate. UTP + D-Tagatose 6-phosphate <=> UDP + D-Tagatose 1,6-bisphosphate (R03238, EC 2.7.1.11). Catalysed by 6-phosphofructokinase 1: Pfk.
D-Tagatose 6-phosphate <=> D-Tagatose 1,6-bisphosphate. ITP + D-Tagatose 6-phosphate <=> IDP + D-Tagatose 1,6-bisphosphate (R03239, EC 2.7.1.11). Catalysed by 6-phosphofructokinase 1: Pfk.
D-Galactose <=> Galactitol. D-Galactose + NADPH + H+ <=> Galactitol + NADP+ (R01095, EC 1.1.1.21). Catalysed by aldehyde reductase: 108763706.
Lactose => alpha-D-Glucose + D-Galactose. Lactose + H2O <=> alpha-D-Glucose + D-Galactose (R01678, EC 3.2.1.23). Catalysed by beta-galactosidase: 108767583.
Sucrose => D-Glucose + D-Fructose. Sucrose + H2O <=> D-Fructose + D-Glucose (R00801, EC 3.2.1.20). Catalysed by alpha-glucosidase: 108759649; lysosomal alpha-glucosidase: 108761426.
D-Glucose 1-phosphate <=> UDP-glucose. UTP + D-Glucose 1-phosphate <=> Diphosphate + UDP-glucose (R00289, EC 2.7.7.9). Catalysed by UTP--glucose-1-phosphate uridylyltransferase: UGP (108760397).
D-Glucose 1-phosphate <=> alpha-D-Glucose 6-phosphate (R00959, EC 5.4.2.2). Catalysed by phosphoglucomutase: Pgm1 (108761835); phosphoglucomutase / phosphopentomutase: Pgm2a (108761936).

Modules complete in this genome
Galactose degradation, Leloir pathway, galactose => alpha-D-glucose-1P (M00632)
UDP-Gal biosynthesis, Gal => UDP-Gal (M00554)
